TRNA-queuosine biosynthesis in Paenibacillus selenitireducens

Class: tRNA modification. Proteins placed by automatic annotation (unreviewed entries).

Member: preQ1 synthase (EC 1.7.1.13). Genes: queF (BVG16_07090, A0A1T2XKZ6)
  7-aminomethyl-7-carbaguanine + 2 NADP(+) = 7-cyano-7-carbaguanine + 2 NADPH + 3 H(+) [RHEA:13409]
Member: tRNA-guanosine(34) preQ1 transglycosylase (EC 2.4.2.29). Genes: tgt (BVG16_06455, A0A1T2XKH3)
  7-aminomethyl-7-carbaguanine + guanosine(34) in tRNA = 7-aminomethyl-7-carbaguanosine(34) in tRNA + guanine [RHEA:24104]
Member: S-adenosylmethionine:tRNA ribosyltransferase-isomerase (EC 2.4.99.17). Genes: queA (BVG16_06450, A0A1T2XKH5)
  7-aminomethyl-7-carbaguanosine(34) in tRNA + S-adenosyl-L-methionine = epoxyqueuosine(34) in tRNA + adenine + L-methionine + 2 H(+) [RHEA:32155]
